Betaine biosynthesis via choline pathway in Caballeronia terrestris

Class: Amine and polyamine biosynthesis. Proteins placed by automatic annotation (unreviewed entries).

Sub-pathway: betaine from betaine aldehyde
Step 1 of 1: betaine-aldehyde dehydrogenase (EC 1.2.1.8); choline dehydrogenase (EC 1.1.99.1). Genes: betA (AWB67_04474, A0A158JY04)
  betaine aldehyde + NAD(+) + H2O = glycine betaine + NADH + 2 H(+) [RHEA:15305]
  choline + A = betaine aldehyde + AH2 [RHEA:17433]
Step 1 of 1: betaine-aldehyde dehydrogenase (EC 1.2.1.8). Genes: betB (AWB67_04473, A0A158JZE7)
  betaine aldehyde + NAD(+) + H2O = glycine betaine + NADH + 2 H(+) [RHEA:15305]
  betaine aldehyde + NADP(+) + H2O = glycine betaine + NADPH + 2 H(+) [RHEA:30067]

Not placed at a step:
Other members. Genes: betI (AWB67_04472, A0A158JXL1)
